Alanine and aspartate metabolism in Photorhabdus luminescens H1 H1 C1
Subsystem of AGORA2 Photorhabdus luminescens H1 H1 C1, a genome-scale metabolic model of Photorhabdus luminescens H1 H1 C1, version 2.01. It holds 11 reactions and 13 genes.
Reactions are grouped by the subsystem they have in other AGORA2 strains.

reaction | equation | compartment | EC | gene rule | PMID
ALAR: Alanine Racemase | L-alanine <-> D-alanine | cytoplasm | 5.1.1.1 | C6H66_RS01130 or C6H66_RS06995 | -
ALAALA: D-alanine--D-alanine ligase (EC 6.3.2.4) | 2 D-alanine + ATP -> ADP + D-Alanyl-D-alanine + H+ + phosphate | cytoplasm | 6.3.2.4 | - | -
DAAD: D-Amino acid dehydrogenase | D-alanine + FAD + H2O -> FADH2 + Ammonium + Pyruvate | cytoplasm | 1.4.99.1 | C6H66_RS06990 | -
L_ALAOPAT: ala-L[c]:3-oxopropanoate aminotransferase | 2-methyl-3-oxopropanoate + L-alanine <-> (S)-3-aminoisobutyric acid + Pyruvate | cytoplasm | 2.6.1.18 | C6H66_RS09700 | -
ARGSL: Argininosuccinate Lyase | N(omega)-(L-Arginino)succinate <-> L-arginine + Fumarate | cytoplasm | 4.3.2.1 | C6H66_RS14175 | -
ARGSS: Argininosuccinate Synthase | L-aspartate + ATP + L-citrulline -> AMP + N(omega)-(L-Arginino)succinate + H+ + Diphosphate | cytoplasm | 6.3.4.5 | C6H66_RS03595 or C6H66_RS14180 | -
ASNS1: Asparagine Synthase (Glutamine-Hydrolysing) | L-aspartate + ATP + L-glutamine + H2O -> AMP + L-asparagine + L-glutamate + H+ + Diphosphate | cytoplasm | 6.3.5.4 | C6H66_RS11370 | -
r0127: L-Asparagine Amidohydrolase / Cyanoamino Acid Metabolism / Nitrogen Metabolism Ec:3.5.1.1 Ec:3.5.1.38 | L-asparagine + H2O -> L-aspartate + Ammonium | cytoplasm | 3.5.1.38 | C6H66_RS05045 | -
ASNS2: asparagine synthetase | L-aspartate + ATP + Ammonium -> AMP + L-asparagine + H+ + Diphosphate | cytoplasm | 6.3.1.1 | C6H66_RS18430 | -
ASPT: L-aspartase | L-aspartate -> Fumarate + Ammonium | cytoplasm | 4.3.1.1 | C6H66_RS01690 | -
ASPTA: Aspartate Transaminase | 2-Oxoglutarate + L-aspartate <-> L-glutamate + Oxaloacetate | cytoplasm | 2.6.1.1 | C6H66_RS14905 or C6H66_RS05245 | -